# PSME_00050219 targets

Organism: Pseudotsuga menziesii
Source: PlantRegMap
Method: promoter scan with the factor's binding motif, no further support

Genes with the motif in their promoter (539):
PSME_00000043, PSME_00000053, PSME_00000181, PSME_00000395, PSME_00000474, PSME_00000558, PSME_00000571, PSME_00000606, PSME_00000648, PSME_00000755, PSME_00000823, PSME_00000824, PSME_00001001, PSME_00001026, PSME_00001097, PSME_00001306, PSME_00001466, PSME_00001506, PSME_00001599, PSME_00001631, PSME_00001660, PSME_00001757, PSME_00001778, PSME_00001835, PSME_00001913,
PSME_00002141, PSME_00002191, PSME_00002303, PSME_00002367, PSME_00002425, PSME_00002733, PSME_00002982, PSME_00003048, PSME_00003066, PSME_00003197, PSME_00003268, PSME_00003315, PSME_00003414, PSME_00003477, PSME_00003507, PSME_00003576, PSME_00003582, PSME_00003748, PSME_00003840, PSME_00003842, PSME_00003972, PSME_00004183, PSME_00004275, PSME_00004369, PSME_00004439,
PSME_00004475, PSME_00004503, PSME_00004525, PSME_00004634, PSME_00004635, PSME_00004640, PSME_00004782, PSME_00004783, PSME_00004802, PSME_00004851, PSME_00004929, PSME_00004930, PSME_00004975, PSME_00005105, PSME_00005117, PSME_00005123, PSME_00005248, PSME_00005258, PSME_00005386, PSME_00005507, PSME_00005588, PSME_00005749, PSME_00005782, PSME_00005792, PSME_00005868,
PSME_00005994, PSME_00006032, PSME_00006143, PSME_00006153, PSME_00006203, PSME_00006232, PSME_00006379, PSME_00006412, PSME_00006633, PSME_00006817, PSME_00006882, PSME_00006885, PSME_00006886, PSME_00006893, PSME_00006895, PSME_00006925, PSME_00006965, PSME_00006966, PSME_00007073, PSME_00007089, PSME_00007101, PSME_00007174, PSME_00007259, PSME_00007344, PSME_00007418,
PSME_00007621, PSME_00007728, PSME_00007753, PSME_00007976, PSME_00007994, PSME_00008272, PSME_00008475, PSME_00008588, PSME_00008608, PSME_00008683, PSME_00008910, PSME_00009197, PSME_00009350, PSME_00009411, PSME_00009429, PSME_00009518, PSME_00009560, PSME_00009671, PSME_00009694, PSME_00009961, PSME_00010258, PSME_00010452, PSME_00010469, PSME_00010587, PSME_00010916,
PSME_00011063, PSME_00011119, PSME_00011371, PSME_00011446, PSME_00011447, PSME_00011450, PSME_00011558, PSME_00011853, PSME_00011897, PSME_00011930, PSME_00011932, PSME_00012168, PSME_00012238, PSME_00012251, PSME_00012435, PSME_00012454, PSME_00012531, PSME_00012551, PSME_00012636, PSME_00012687, PSME_00012854, PSME_00012979, PSME_00012995, PSME_00013114, PSME_00013182,
PSME_00013205, PSME_00013311, PSME_00013558, PSME_00013720, PSME_00013723, PSME_00013768, PSME_00013809, PSME_00013840, PSME_00014185, PSME_00014258, PSME_00014359, PSME_00014554, PSME_00014660, PSME_00014689, PSME_00014697, PSME_00015229, PSME_00015395, PSME_00015486, PSME_00015715, PSME_00015847, PSME_00015931, PSME_00016447, PSME_00016449, PSME_00016559, PSME_00016593,
PSME_00016649, PSME_00016664, PSME_00016692, PSME_00016858, PSME_00017107, PSME_00017115, PSME_00017394, PSME_00017436, PSME_00017469, PSME_00017524, PSME_00017554, PSME_00017687, PSME_00017929, PSME_00018083, PSME_00018189, PSME_00018294, PSME_00018392, PSME_00018559, PSME_00018663, PSME_00018710, PSME_00018712, PSME_00018718, PSME_00018770, PSME_00018804, PSME_00018858,
PSME_00018882, PSME_00018883, PSME_00018955, PSME_00018956, PSME_00019012, PSME_00019137, PSME_00019193, PSME_00019202, PSME_00019219, PSME_00019241, PSME_00019251, PSME_00019310, PSME_00019426, PSME_00019546, PSME_00019654, PSME_00019807, PSME_00019894, PSME_00020165, PSME_00020198, PSME_00020284, PSME_00020538, PSME_00020606, PSME_00020625, PSME_00020722, PSME_00020851,
PSME_00020910, PSME_00020911, PSME_00020942, PSME_00021057, PSME_00021368, PSME_00021377, PSME_00021682, PSME_00021832, PSME_00022089, PSME_00022125, PSME_00022241, PSME_00022273, PSME_00022307, PSME_00022320, PSME_00022392, PSME_00022428, PSME_00022548, PSME_00022612, PSME_00022700, PSME_00022772, PSME_00022804, PSME_00022858, PSME_00022871, PSME_00022952, PSME_00023100,
PSME_00023168, PSME_00023262, PSME_00023390, PSME_00023524, PSME_00023819, PSME_00023951, PSME_00024076, PSME_00024313, PSME_00024374, PSME_00024452, PSME_00024590, PSME_00024592, PSME_00024822, PSME_00025180, PSME_00025204, PSME_00025243, PSME_00025393, PSME_00025473, PSME_00025820, PSME_00025956, PSME_00025976, PSME_00025999, PSME_00026338, PSME_00026346, PSME_00026514,
PSME_00026610, PSME_00026696, PSME_00026918, PSME_00027027, PSME_00027028, PSME_00027050, PSME_00027147, PSME_00027370, PSME_00027507, PSME_00027573, PSME_00027643, PSME_00027721, PSME_00027727, PSME_00027907, PSME_00027942, PSME_00028056, PSME_00028057, PSME_00028092, PSME_00028260, PSME_00028363, PSME_00028496, PSME_00028617, PSME_00028701, PSME_00028769, PSME_00029419,
PSME_00029552, PSME_00029856, PSME_00030156, PSME_00030303, PSME_00030426, PSME_00030479, PSME_00030659, PSME_00030754, PSME_00031005, PSME_00031044, PSME_00031086, PSME_00031148, PSME_00031285, PSME_00031352, PSME_00031369, PSME_00031370, PSME_00031393, PSME_00031674, PSME_00031713, PSME_00031725, PSME_00031992, PSME_00032021, PSME_00032127, PSME_00032176, PSME_00032179,
PSME_00032261, PSME_00032340, PSME_00032431, PSME_00032583, PSME_00032626, PSME_00032666, PSME_00032788, PSME_00032814, PSME_00032951, PSME_00033011, PSME_00033087, PSME_00033189, PSME_00033209, PSME_00033264, PSME_00033401, PSME_00033462, PSME_00033643, PSME_00033718, PSME_00033736, PSME_00033898, PSME_00033986, PSME_00033987, PSME_00034020, PSME_00034091, PSME_00034132,
PSME_00034375, PSME_00034469, PSME_00034553, PSME_00034584, PSME_00034652, PSME_00035117, PSME_00035170, PSME_00035255, PSME_00035341, PSME_00035397, PSME_00035478, PSME_00035483, PSME_00035579, PSME_00035741, PSME_00035971, PSME_00036057, PSME_00036358, PSME_00036557, PSME_00036810, PSME_00037226, PSME_00037468, PSME_00037677, PSME_00037760, PSME_00038161, PSME_00038260,
PSME_00038378, PSME_00038452, PSME_00038590, PSME_00038667, PSME_00038715, PSME_00038779, PSME_00039039, PSME_00039251, PSME_00039334, PSME_00039614, PSME_00039688, PSME_00039819, PSME_00040307, PSME_00040318, PSME_00040507, PSME_00040540, PSME_00040633, PSME_00040724, PSME_00041027, PSME_00041140, PSME_00041522, PSME_00041684, PSME_00041701, PSME_00041720, PSME_00041751,
PSME_00041851, PSME_00042066, PSME_00042139, PSME_00042177, PSME_00042457, PSME_00042476, PSME_00042770, PSME_00043034, PSME_00043035, PSME_00043233, PSME_00043621, PSME_00044106, PSME_00044134, PSME_00044313, PSME_00044355, PSME_00044431, PSME_00044549, PSME_00044566, PSME_00044739, PSME_00044930, PSME_00044935, PSME_00044972, PSME_00045217, PSME_00045315, PSME_00045355,
PSME_00045577, PSME_00045616, PSME_00045649, PSME_00045675, PSME_00045688, PSME_00045758, PSME_00045869, PSME_00045872, PSME_00045936, PSME_00045978, PSME_00046280, PSME_00046521, PSME_00046542, PSME_00046563, PSME_00046709, PSME_00046790, PSME_00047054, PSME_00047056, PSME_00047209, PSME_00047423, PSME_00047460, PSME_00047623, PSME_00047939, PSME_00048005, PSME_00048045,
PSME_00048336, PSME_00048572, PSME_00048649, PSME_00048804, PSME_00048884, PSME_00049072, PSME_00049091, PSME_00049111, PSME_00049222, PSME_00049290, PSME_00049398, PSME_00049549, PSME_00049751, PSME_00049851, PSME_00049946, PSME_00050088, PSME_00050153, PSME_00050373, PSME_00050454, PSME_00050552, PSME_00050562, PSME_00050760, PSME_00050868, PSME_00051070, PSME_00051203,
PSME_00051349, PSME_00051366, PSME_00051422, PSME_00051448, PSME_00051492, PSME_00051724, PSME_00051947, PSME_00052007, PSME_00052028, PSME_00052153, PSME_00052201, PSME_00052202, PSME_00052547, PSME_00052602, PSME_00052629, PSME_00052788, PSME_00052890, PSME_00053014, PSME_00053093, PSME_00053439, PSME_00053465, PSME_00053533, PSME_00053679, PSME_00053685, PSME_00053815,
PSME_00053892, PSME_00053914, PSME_00054036, PSME_00054361, PSME_00054386, PSME_00054792, PSME_00054890, PSME_00054901, PSME_00054935, PSME_00055044, PSME_00055102, PSME_00055214, PSME_00055245, PSME_00055370, PSME_00055424, PSME_00055517, PSME_00055526, PSME_00055783, PSME_00055787, PSME_00055921, PSME_00056064, PSME_00056160, PSME_00056166, PSME_00056215, PSME_00056224,
PSME_00056238, PSME_00056281, PSME_00056284, PSME_00056344, PSME_00056515, PSME_00056546, PSME_00056675, PSME_00056763, PSME_00056797, PSME_00057016, PSME_00057095, PSME_00057153, PSME_00057161, PSME_00057180
